# Chromatin organisation > post-translational histone modification > histone arginine methylation

Organism: Tarenaya hassleriana
Source: MapMan bin assignment (PLAZA 5.0)

Chromatin organisation > post-translational histone modification > histone arginine methylation > histone methylase (PRMT1) (2):
THA.LOC104814604, THA.LOC104820028

Chromatin organisation > post-translational histone modification > histone arginine methylation > histone methylase (PRMT4) (2):
- THA.LOC104802688
- THA.LOC104818926

Chromatin organisation > post-translational histone modification > histone arginine methylation > TDRD3-TOP3B methyl-arginine reader complex (2):
THA.LOC104815109, THA.LOC104800954

Identifier: 12.3.4
Parent bin: Chromatin organisation > post-translational histone modification
Child terms with annotated genes: Chromatin organisation > post-translational histone modification > histone arginine methylation > histone methylase (PRMT1) (2); Chromatin organisation > post-translational histone modification > histone arginine methylation > histone methylase (PRMT4) (2); Chromatin organisation > post-translational histone modification > histone arginine methylation > TDRD3-TOP3B methyl-arginine reader complex (2)
